Carbon fixation in photosynthetic organisms - Sordaria macrospora
KEGG pathway smp00710
Organism: Sordaria macrospora (Eukaryotes > Fungi > Ascomycetes > Sordariomycetes)
Genes are placed on KEGG's reference pathway by orthology. The organism may not use every step.
Class: Metabolism > Energy metabolism

Reductive pentose phosphate cycle (Calvin cycle) (module M00165, partly present):
(1) CO2 + D-Ribulose 1,5-bisphosphate => 3-Phospho-D-glycerate. Reaction R00024. No gene is listed for this step.
(2) 3-Phospho-D-glycerate => 3-Phospho-D-glyceroyl phosphate. ATP + 3-Phospho-D-glycerate <=> ADP + 3-Phospho-D-glyceroyl phosphate (R01512, EC 2.7.2.3). Catalysed by phosphoglycerate kinase: SMAC_03048.
(3) 3-Phospho-D-glyceroyl phosphate => D-Glyceraldehyde 3-phosphate. D-Glyceraldehyde 3-phosphate + Orthophosphate + NAD+ <=> 3-Phospho-D-glyceroyl phosphate + NADH + H+ (R01061, EC 1.2.1.12). Catalysed by glyceraldehyde 3-phosphate dehydrogenase (phosphorylating): SMAC_06203.
(4) D-Glyceraldehyde 3-phosphate <=> Glycerone phosphate (R01015, EC 5.3.1.1). Catalysed by triosephosphate isomerase (TIM): SMAC_07348, SMAC_02004.
(5) D-Glyceraldehyde 3-phosphate + Glycerone phosphate => D-Fructose 1,6-bisphosphate. D-Fructose 1,6-bisphosphate <=> Glycerone phosphate + D-Glyceraldehyde 3-phosphate (R01068, EC 4.1.2.13). Catalysed by fructose-bisphosphate aldolase, class II: SMAC_08213, SMAC_07347.
(6) D-Fructose 1,6-bisphosphate => D-Fructose 6-phosphate. D-Fructose 1,6-bisphosphate + H2O <=> D-Fructose 6-phosphate + Orthophosphate (R00762, EC 3.1.3.11). Catalysed by fructose-1,6-bisphosphatase I: SMAC_03433.
(7) D-Fructose 6-phosphate + D-Glyceraldehyde 3-phosphate <=> D-Erythrose 4-phosphate + D-Xylulose 5-phosphate (R01067, EC 2.2.1.1). Catalysed by transketolase: SMAC_04018.
(8) D-Erythrose 4-phosphate + Glycerone phosphate => Sedoheptulose 1,7-bisphosphate. Sedoheptulose 1,7-bisphosphate <=> Glycerone phosphate + D-Erythrose 4-phosphate (R01829, EC 4.1.2.13). Catalysed by fructose-bisphosphate aldolase, class II: SMAC_08213, SMAC_07347.
(9) From the product of step 7: D-Erythrose 4-phosphate + D-Fructose 6-phosphate => Sedoheptulose 7-phosphate + D-Glyceraldehyde 3-phosphate. Sedoheptulose 7-phosphate + D-Glyceraldehyde 3-phosphate <=> D-Erythrose 4-phosphate + D-Fructose 6-phosphate (R08575, EC 2.2.1.2). Catalysed by transaldolase: SMAC_05032.
(10) From the product of step 8: Sedoheptulose 1,7-bisphosphate => Sedoheptulose 7-phosphate. Sedoheptulose 1,7-bisphosphate + H2O <=> Sedoheptulose 7-phosphate + Orthophosphate (R01845, EC 3.1.3.37). Catalysed by sedoheptulose-bisphosphatase: SMAC_01121.
(11) Sedoheptulose 7-phosphate + D-Glyceraldehyde 3-phosphate <=> D-Ribose 5-phosphate + D-Xylulose 5-phosphate (R01641, EC 2.2.1.1). Catalysed by transketolase: SMAC_04018.
(12) D-Ribose 5-phosphate <=> D-Ribulose 5-phosphate (R01056, EC 5.3.1.6). Catalysed by ribose 5-phosphate isomerase B: SMAC_07349.
(13) From the product of step 11: D-Xylulose 5-phosphate => D-Ribulose 5-phosphate. D-Ribulose 5-phosphate <=> D-Xylulose 5-phosphate (R01529, EC 5.1.3.1). Catalysed by ribulose-phosphate 3-epimerase: SMAC_00452.
(14) D-Ribulose 5-phosphate => D-Ribulose 1,5-bisphosphate. Reaction R01523. No gene is listed for this step.

C4-dicarboxylic acid cycle, phosphoenolpyruvate carboxykinase type (module M00170, partly present):
(1) Phosphoenolpyruvate => Oxaloacetate. Reaction R00345. No gene is listed for this step.
(2) Oxaloacetate <=> L-Aspartate. L-Aspartate + 2-Oxoglutarate <=> Oxaloacetate + L-Glutamate (R00355, EC 2.6.1.1). Catalysed by aspartate aminotransferase, cytoplasmic: SMAC_01203; aspartate aminotransferase, mitochondrial: SMAC_08142.
(3) L-Aspartate <=> Oxaloacetate. Reaction R00355 (SMAC_01203, SMAC_08142), as in step 2 of module M00170.
(4) Oxaloacetate => Phosphoenolpyruvate. ATP + Oxaloacetate <=> ADP + Phosphoenolpyruvate + CO2 (R00341, EC 4.1.1.49). Catalysed by phosphoenolpyruvate carboxykinase (ATP): SMAC_00695.

Further reactions:
Oxaloacetate => (S)-Malate. (S)-Malate + NAD+ <=> Oxaloacetate + NADH + H+ (R00342, EC 1.1.1.37). Catalysed by malate dehydrogenase: SMAC_08400, SMAC_07106.
Pyruvate <=> L-Alanine. L-Alanine + 2-Oxoglutarate <=> Pyruvate + L-Glutamate (R00258, EC 2.6.1.2). Catalysed by alanine transaminase: SMAC_06144.
(S)-Malate <=> Pyruvate + CO2. (S)-Malate + NADP+ <=> Pyruvate + CO2 + NADPH + H+ (R00216, EC 1.1.1.40). Catalysed by malate dehydrogenase (oxaloacetate-decarboxylating)(NADP+): SMAC_02528.
